Organism: Rhodoferax sediminis. Proteins placed by automatic annotation (unreviewed entries).

Sub-pathway: 5-aminolevulinate from L-glutamyl-tRNA(Glu)
Step 1 of 2: glutamyl-tRNA reductase (EC 1.2.1.70). Genes: hemA (EUB48_04640, A0A515D8C0)
  (S)-4-amino-5-oxopentanoate + tRNA(Glu) + NADP(+) = L-glutamyl-tRNA(Glu) + NADPH + H(+) [RHEA:12344]
Step 2 of 2: glutamate-1-semialdehyde 2,1-aminomutase (EC 5.4.3.8). Genes: hemL (EUB48_18065, A0A515DF21)
  (S)-4-amino-5-oxopentanoate = 5-aminolevulinate [RHEA:14265]

Sub-pathway: coproporphyrinogen-III from 5-aminolevulinate
Step 1 of 4: porphobilinogen synthase (EC 4.2.1.24). Genes: hemB (EUB48_20265, A0A515DG46)
  2 5-aminolevulinate = porphobilinogen + 2 H2O + H(+) [RHEA:24064]
Step 2 of 4: hydroxymethylbilane synthase (EC 2.5.1.61). Genes: hemC (EUB48_17570, A0A515DEP7)
  4 porphobilinogen + H2O = hydroxymethylbilane + 4 NH4(+) [RHEA:13185]
Step 3 of 4: uroporphyrinogen-III synthase (EC 4.2.1.75). Genes: EUB48_17565 (A0A515DHG7)
  hydroxymethylbilane = uroporphyrinogen III + H2O [RHEA:18965]
Step 4 of 4: uroporphyrinogen decarboxylase (EC 4.1.1.37). Genes: hemE (EUB48_01670, A0A515D6W2)
  uroporphyrinogen III + 4 H(+) = coproporphyrinogen III + 4 CO2 [RHEA:19865]

Sub-pathway: protoporphyrinogen-IX from coproporphyrinogen-III (AdoMet route)
Step 1 of 1: coproporphyrinogen dehydrogenase (EC 1.3.98.3). Genes: hemN (EUB48_19780, A0A515DFX9)
  coproporphyrinogen III + 2 S-adenosyl-L-methionine = protoporphyrinogen IX + 2 5'-deoxyadenosine + 2 L-methionine + 2 CO2 [RHEA:15425]

Sub-pathway: protoporphyrinogen-IX from coproporphyrinogen-III (O2 route)
Step 1 of 1: coproporphyrinogen oxidase (EC 1.3.3.3). Genes: hemF (EUB48_10845, A0A515DBE3)
  coproporphyrinogen III + O2 + 2 H(+) = protoporphyrinogen IX + 2 CO2 + 2 H2O [RHEA:18257]

Sub-pathway: protoporphyrin-IX from protoporphyrinogen-IX
Step 1 of 1. Genes: EUB48_20260 (A0A515DG49)
  protoporphyrinogen IX + 3 A = protoporphyrin IX + 3 AH2 [RHEA:62000]

Pathway: protoporphyrin-IX biosynthesis (porphyrin-containing compound metabolism) in Rhodoferax sediminis.
